MapMan bin: Amino acid metabolism > shikimate group amino acid biosynthesis
Species: Glycine max
Database: MapMan bin assignment (MapMan store resource 533)
Identifier: 4.5
Parent bin: Amino acid metabolism
Child terms with annotated genes: Amino acid metabolism > shikimate group amino acid biosynthesis > shikimate pathway (22); Amino acid metabolism > shikimate group amino acid biosynthesis > phenylalanine and tyrosine (32); Amino acid metabolism > shikimate group amino acid biosynthesis > tryptophan (15)

Amino acid metabolism > shikimate group amino acid biosynthesis > shikimate pathway (22):
- glyma.19g239800
- LOC100783370 (J protein JJJ2)
- LOC100788604 (bifunctional 3-dehydroquinate dehydratase/shikimate dehydrogenase, chloroplastic)
- LOC100797019 (phospho-2-dehydro-3-deoxyheptonate aldolase 1, chloroplastic)
- LOC100784290 (shikimate kinase 1, chloroplastic)
- LOC732570 (chorismate synthase)
- LOC100809016 (phospho-2-dehydro-3-deoxyheptonate aldolase 1, chloroplastic)
- LOC100789268 (3-phosphoshikimate 1-carboxyvinyltransferase 2)
- LOC100797982 (shikimate kinase, chloroplastic)
- LOC100814518 (chorismate synthase, chloroplastic)
- LOC100807736 (shikimate kinase-like protein)
- LOC100780449 (bifunctional 3-dehydroquinate dehydratase/shikimate dehydrogenase, chloroplastic)
- LOC100812989 (3-dehydroquinate synthase-like)
- LOC100806628 (3-dehydroquinate synthase)
- LOC100811217 (bifunctional 3-dehydroquinate dehydratase/shikimate dehydrogenase, chloroplastic)
- LOC100789764 (phospho-2-dehydro-3-deoxyheptonate aldolase 2, chloroplastic)
- LOC100811089 (3-phosphoshikimate 1-carboxyvinyltransferase 2)
- LOC100781076 (shikimate kinase, chloroplastic-like)
- glyma.06g146600
- LOC100526928 (probable inactive shikimate kinase like 1, chloroplastic)
- glyma.08g264000
- LOC100784736 (shikimate kinase 1, chloroplastic)

Amino acid metabolism > shikimate group amino acid biosynthesis > phenylalanine and tyrosine (32):
- LOC100809331 (arogenate dehydratase/prephenate dehydratase 6, chloroplastic)
- LOC100776446 (bifunctional aspartate aminotransferase and glutamate/aspartate-prephenate aminotransferase)
- LOC100800074 (arogenate dehydratase/prephenate dehydratase 6, chloroplastic)
- LOC100782140 (chorismate mutase 1, chloroplastic)
- LOC100780534 (chorismate mutase 3, chloroplastic)
- glyma.13g095900
- LOC100797636 (arogenate dehydratase 3)
- glyma.u021400
- LOC100784846 (arogenate dehydratase/prephenate dehydratase 1, chloroplastic)
- LOC100798449 (arogenate dehydratase/prephenate dehydratase 1, chloroplastic)
- LOC100793028 (chorismate mutase 1, chloroplastic)
- ADH1 (arogenate dehydrogenase 1, chloroplastic-like)
- LOC100781285 (arogenate dehydratase 3)
- glyma.11g238200
- glyma.14g125400
- TYRA-A (arogenate dehydrogenase 2)
- LOC100793500 (chorismate mutase 3, chloroplastic)
- LOC100791341 (chorismate mutase 2)
- glyma.13g055500
- LOC100779968 (chorismate mutase 2)
- PDH2 (prephenate dehydrogenase 2)
- LOC100780254 (aminotransferase superfamily protein)
- LOC100808361 (chorismate mutase, chloroplastic-like)
- LOC100797299 (chorismate mutase 1, chloroplastic)
- ADH3 (arogenate dehydrogenase 3)
- PDH1 (prephenate dehydrogenase 1)
- glyma.02g113000
- LOC100801361 (bifunctional aspartate aminotransferase and glutamate/aspartate-prephenate aminotransferase)
- LOC100787759 (arogenate dehydratase/prephenate dehydratase 2, chloroplastic)
- LOC100785311 (arogenate dehydratase 1)
- LOC100792353 (arogenate dehydratase/prephenate dehydratase 1, chloroplastic)
- LOC100791095 (chorismate mutase 2)

Amino acid metabolism > shikimate group amino acid biosynthesis > tryptophan (15):
- glyma.10g286100
- glyma.18g028800
- LOC100778729 (anthranilate synthase beta subunit 2, chloroplastic)
- LOC100781618 (anthranilate synthase beta subunit 2, chloroplastic)
- LOC100783691 (anthranilate synthase alpha subunit 2, chloroplastic)
- LOC100788172 (indole-3-glycerol phosphate synthase, chloroplastic)
- LOC100790882 (indole-3-glycerol phosphate synthase, chloroplastic)
- LOC100790900 (anthranilate synthase alpha subunit 1, chloroplastic)
- LOC100792812 (tryptophan synthase beta chain 1)
- LOC100794615 (anthranilate phosphoribosyltransferase, chloroplastic)
- LOC100801288 (tryptophan synthase beta chain 1)
- LOC100806100 (N-(5'-phosphoribosyl)anthranilate isomerase 1, chloroplastic)
- LOC100808400 (tryptophan synthase alpha chain)
- LOC100812873 (N-(5'-phosphoribosyl)anthranilate isomerase 1, chloroplastic)
- TSA (tryptophan synthase alpha chain)
